Biotin biosynthesis in Alcaligenes pakistanensis

Class: Cofactor biosynthesis. Proteins placed by automatic annotation (unreviewed entries).

Sub-pathway: 7,8-diaminononanoate from 8-amino-7-oxononanoate (SAM route)
Step 1 of 1: adenosylmethionine--8-amino-7-oxononanoate transaminase (EC 2.6.1.62). Genes: bioA (GCM10010096_16230, A0A8H9M4G8)
  (8S)-8-amino-7-oxononanoate + S-adenosyl-L-methionine = S-adenosyl-4-methylsulfanyl-2-oxobutanoate + (7R,8S)-7,8-diammoniononanoate [RHEA:16861]

Sub-pathway: biotin from 7,8-diaminononanoate
Step 1 of 2: dethiobiotin synthase (EC 6.3.3.3). Genes: bioD (GCM10010096_16220, A0A8H9M8D9)
  (7R,8S)-7,8-diammoniononanoate + CO2 + ATP = (4R,5S)-dethiobiotin + ADP + phosphate + 3 H(+) [RHEA:15805]
Step 2 of 2: biotin synthase (EC 2.8.1.6). Genes: bioB (GCM10010096_13880, A0A8H9IGP1)
  (4R,5S)-dethiobiotin + (sulfur carrier)-SH + 2 reduced [2Fe-2S]-[ferredoxin] + 2 S-adenosyl-L-methionine = (sulfur carrier)-H + biotin + 2 5'-deoxyadenosine + 2 L-methionine + 2 oxidized [2Fe-2S]-[ferredoxin] [RHEA:22060]
